Valine, leucine and isoleucine degradation in Lentilactobacillus kefiri
Subsystem of Lactobacillus kefiri strain OG2 (Tjmoutinho/Lactobacillus), a genome-scale metabolic model of Lentilactobacillus kefiri. It holds 5 reactions and 5 genes.
The model file names no subsystems; reactions are grouped by the subsystem or pathway that their identifiers have in BiGG, VMH, KEGG or MetaCyc, so a group may be only a fragment of its pathway.

1. (2S,3S)-3-hydroxy-2-methylbutanoyl-CoA:NAD+ oxidoreductase, EC 1.1.1.178, 1.1.1.35
   NAD + 2-methyl-3-hydroxy-butyryl-CoA <-> NADH + H+ + 2-Methylacetoacetyl-CoA  (cytosol)
   Genes: (33962_._5_._peg_._2224 or 33962_._5_._peg_._2615) or (33962_._5_._peg_._2224 or 33962_._5_._peg_._2615)

2. acetyl-CoA:propanoyl-CoA 2-C-acetyltransferase, EC 2.3.1.16, 2.3.1.9
   Acetyl-CoA + Propionyl-CoA <-> CoA + 2-Methylacetoacetyl-CoA  (cytosol)
   Genes: 33962_._5_._peg_._252

3. L-Isoleucine:2-oxoglutarate aminotransferase, EC 2.6.1.42
   2-Oxoglutarate + L-Isoleucine <-> L-Glutamate + 3MOP  (cytosol)
   Genes: 33962_._5_._peg_._2414 or 33962_._5_._peg_._2415

4. L-Valine:2-oxoglutarate aminotransferase, EC 2.6.1.42, 2.6.1.6
   2-Oxoglutarate + L-Valine <-> L-Glutamate + 3-Methyl-2-oxobutanoate  (cytosol)
   Genes: 33962_._5_._peg_._2414 or 33962_._5_._peg_._2415

5. L-Leucine:2-oxoglutarate aminotransferase, EC 2.6.1.42, 2.6.1.6, 2.6.1.67
   2-Oxoglutarate + L-Leucine <-> L-Glutamate + 4MOP  (cytosol)
   Genes: 33962_._5_._peg_._2414 or 33962_._5_._peg_._2415

Genes: 33962_._5_._peg_._2224, 33962_._5_._peg_._2615, 33962_._5_._peg_._2414, 33962_._5_._peg_._2415, 33962_._5_._peg_._252